One subsystem of EMBL GEMs Methyloprofundus sedimenti WF1, a genome-scale metabolic model of Methyloprofundus sedimenti WF1: 9 reactions and 14 genes.
The model file names no subsystems; reactions are grouped by the subsystem or pathway that their identifiers have in BiGG, VMH, KEGG or MetaCyc, so a group may be only a fragment of its pathway.

- H2O + L-Histidinol phosphate => L-Histidinol + Phosphate in the cytosol. Histidinol-phosphatase (EC 3.1.3.15), encoded by WP_080523470.1 or WP_080524248.1.
- H2O + L-Histidinol + 2 NAD+ => 3 H+ + L-Histidine + 2 NADH in the cytosol. Histidinol dehydrogenase (EC 1.1.1.23), encoded by WP_080521727.1.
- ATP + Alpha-D-Ribose 5-phosphate <=> AMP + H+ + 5-Phospho-alpha-D-ribose 1-diphosphate in the cytosol. Phosphoribosylpyrophosphate synthetase (EC 2.7.6.1), encoded by WP_080521945.1 or WP_080524434.1.
- ATP + 5-Phospho-alpha-D-ribose 1-diphosphate => Diphosphate + 1-(5-Phosphoribosyl)-ATP in the cytosol. ATP phosphoribosyltransferase (EC 2.4.2.17), encoded by WP_080521728.1.
- H2O + 1-(5-Phosphoribosyl)-ATP => H+ + Diphosphate + 1-(5-Phosphoribosyl)-AMP in the cytosol. Phosphoribosyl-ATP pyrophosphatase (EC 3.6.1.31), encoded by WP_080521415.1 or WP_080521470.1.
- H2O + 1-(5-Phosphoribosyl)-AMP => 1-(5-Phosphoribosyl)-5-[(5-phosphoribosylamino)methylideneamino]imidazole-4-carboxamide in the cytosol. Phosphoribosyl-AMP cyclohydrolase (EC 3.5.4.19), encoded by WP_080521415.1 or WP_080521469.1.
- 1-(5-Phosphoribosyl)-5-[(5-phosphoribosylamino)methylideneamino]imidazole-4-carboxamide <=> 5-[(5-phospho-1-deoxyribulos-1-ylamino)methylideneamino]-1-(5-phosphoribosyl)imidazole-4-carboxamide in the cytosol. 1-(5-phosphoribosyl)-5-[(5-phosphoribosylamino)methylideneamino)imidazole-4-carboxamide isomerase (EC 5.3.1.16), encoded by WP_080521467.1 or WP_080522957.1.
- L-Glutamine + 5-[(5-phospho-1-deoxyribulos-1-ylamino)methylideneamino]-1-(5-phosphoribosyl)imidazole-4-carboxamide => 5-Amino-1-(5-Phospho-D-ribosyl)imidazole-4-carboxamide + D-erythro-1-(Imidazol-4-yl)glycerol 3-phosphate + L-Glutamate + H+ in the cytosol. Imidazole-glycerol-3-phosphate synthase (EC 4.1.3.-), encoded by WP_080521466.1 and WP_080521468.1.
- D-erythro-1-(Imidazol-4-yl)glycerol 3-phosphate => H2O + 3-(Imidazol-4-yl)-2-oxopropyl phosphate in the cytosol. Imidazoleglycerol-phosphate dehydratase (EC 4.2.1.19), encoded by WP_080521465.1.

Genes: WP_080521728.1, WP_080521727.1, WP_080523470.1, WP_080524248.1, WP_080521466.1, WP_080521468.1, WP_080521465.1, WP_080521415.1, WP_080521469.1, WP_080521470.1, WP_080521467.1, WP_080522957.1, WP_080521945.1, WP_080524434.1

Subsystem: Histidine metabolism